Target: Prelid3b
Organism: Rattus norvegicus (translated from human by orthology)
Identifier: Q6P9U4
Protein name: PRELI domain containing protein 3B

Regulation collected from pathway and interaction resources:
Signalling regulators without a cited paper, each activates Prelid3b: A0A8I5ZZ23, A6IXY0, A6JCR6, A6JEC7, A6JP39, A6K1V7, A6KB08, Adora1, Adora2a, Adrb1, Adrb2, Adrb3, Arrb2, Avpr2, Bfar, Calcrl, Cd44, Crhr1, Fshr, Gcgr, Ghrhr, Glp1r, Gpr119, Hrh2, Htr4, Lhcgr, Lpar6, Mc3r, Nr1h4, Opn4, Oxtr, Psmg1, Ptger2, Ptgir, Pth1r, Sctr, Spag11b, Spag11bl1 [KEGG]
A0A0G2JSI8 regulates transcription of Prelid3b [HTRIdb; PMID 20610535]
Binding partners, no direction known: A6J1U8 [HINT, IntAct; PMID 27499296, 30850607, 33961781]